miR-346 (seed GUCUGCC)
Macaca mulatta, TargetScanHuman 8.0

Members: mml-miR-346 UGUCUGCCCGCAUGCCUGCCUCU

Method: default predictions from seed matches in 3' UTRs; a lower score predicts stronger repression; sites lie in this species' sequence aligned to the human 3' UTR, and genes are matched by the human symbol

Cumulative weighted context++ score -0.4 or lower (34):
- ACVR1 (activin A receptor type 1)
- BCL6 (BCL6 transcription repressor)
- BMP8B (bone morphogenetic protein 8b)
- CCSAP (centriole, cilia and spindle associated protein)
- CPSF7 (cleavage and polyadenylation specific factor 7)
- CSNK1D (casein kinase 1 delta)
- CTC-260F20.3
- ENTPD1 (ectonucleoside triphosphate diphosphohydrolase 1)
- FAM131A (family with sequence similarity 131 member A)
- FBXL2 (F-box and leucine rich repeat protein 2)
- GID8 (GID complex subunit 8 homolog)
- HNRNPA1 (heterogeneous nuclear ribonucleoprotein A1)
- IER5 (immediate early response 5)
- ITGA8 (integrin subunit alpha 8)
- KCNC4 (potassium voltage-gated channel subfamily C member 4)
- KLF7 (KLF transcription factor 7)
- KLHL3 (kelch like family member 3)
- LIN54 (lin-54 DREAM MuvB core complex component)
- MEMO1 (mediator of cell motility 1)
- NCDN (neurochondrin)
- NFIB (nuclear factor I B)
- PTPN5 (protein tyrosine phosphatase non-receptor type 5)
- RBMX (RNA binding motif protein X-linked)
- RIMS2 (regulating synaptic membrane exocytosis 2)
- SFRP4 (secreted frizzled related protein 4)
- SZRD1 (SUZ RNA binding domain containing 1)
- TMED7-TICAM2
- TRABD2B (TraB domain containing 2B)
- UCK2 (uridine-cytidine kinase 2)
- UTP6 (UTP6 small subunit processome component)
- WNT9B (Wnt family member 9B)
- ZC3H12C (zinc finger CCCH-type containing 12C)
- ZDHHC13 (zinc finger DHHC-type palmitoyltransferase 13)
- ZFC3H1 (zinc finger C3H1-type containing)

Score from -0.4 to -0.2 (57):
- AJAP1 (adherens junctions associated protein 1)
- ANKRD65 (ankyrin repeat domain 65)
- AP5M1 (adaptor related protein complex 5 subunit mu 1)
- ARK2C (arkadia (RNF111) C-terminal like ring finger ubiquitin ligase 2C)
- CADM3 (cell adhesion molecule 3)
- CALN1 (calneuron 1)
- CAPZB (capping actin protein of muscle Z-line subunit beta)
- CCNL1 (cyclin L1)
- EPB41L1 (erythrocyte membrane protein band 4.1 like 1)
- FGF7 (fibroblast growth factor 7)
- GOLGA7B (golgin A7 family member B)
- GPR4 (G protein-coupled receptor 4)
- GSK3B (glycogen synthase kinase 3 beta)
- HES7 (hes family bHLH transcription factor 7)
- HOXA7 (homeobox A7)
- HRK (harakiri, BCL2 interacting protein)
- KCNA3 (potassium voltage-gated channel subfamily A member 3)
- KCNH6 (potassium voltage-gated channel subfamily H member 6)
- KIAA1958 (KIAA1958)
- LRP6 (LDL receptor related protein 6)
- LRRC4C (leucine rich repeat containing 4C)
- MAN1C1 (mannosidase alpha class 1C member 1)
- MBNL1 (muscleblind like splicing regulator 1)
- MRTFB (myocardin related transcription factor B)
- NALF2 (NALCN channel auxiliary factor 2)
- NCOA7 (nuclear receptor coactivator 7)
- NFAM1 (NFAT activating protein with ITAM motif 1)
- NMT1 (N-myristoyltransferase 1)
- OSER1 (oxidative stress responsive serine rich 1)
- PAFAH2 (platelet activating factor acetylhydrolase 2)
- PDZD4 (PDZ domain containing 4)
- PHC1 (polyhomeotic homolog 1)
- POMGNT1 (protein O-linked mannose N-acetylglucosaminyltransferase 1 (beta 1,2-))
- POU2F1 (POU class 2 homeobox 1)
- PPP1R16B (protein phosphatase 1 regulatory subunit 16B)
- PPP1R9B (protein phosphatase 1 regulatory subunit 9B)
- PTCHD1 (patched domain containing 1)
- RAPGEF1 (Rap guanine nucleotide exchange factor 1)
- SAMD12 (sterile alpha motif domain containing 12)
- SCML4 (Scm polycomb group protein like 4)
- SELENOK (selenoprotein K)
- SF1 (splicing factor 1)
- SHANK2 (SH3 and multiple ankyrin repeat domains 2)
- SLC9A7 (solute carrier family 9 member A7)
- SORCS3 (sortilin related VPS10 domain containing receptor 3)
- SOX12 (SRY-box transcription factor 12)
- SRSF10 (serine and arginine rich splicing factor 10)
- TLX1 (T cell leukemia homeobox 1)
- TMEM41A (transmembrane protein 41A)
- TRAF4 (TNF receptor associated factor 4)
- USP6
- WNT2B (Wnt family member 2B)
- WNT9A (Wnt family member 9A)
- ZBTB8B (zinc finger and BTB domain containing 8B)
- ZNF609 (zinc finger protein 609)
- ZNF664 (zinc finger protein 664)
- ZNF865 (zinc finger protein 865)

Score weaker than -0.2, or not scored (89):
TBC1D13, NLGN2, GINS2, UBD, PRMT7, RIMKLA, KMT2D, EXT2, CACNA1I, ZBTB16, LIF, UEVLD, LIMD2, CHDH, ROCK1, ARHGEF40, KCNC3, LARP4B, SPPL2A, CENPP, C2orf72, KIF5C, ARSB, ASB6, ARHGAP26,
CA7, RGP1, NRARP, RNASEH2C, PRRC2B, UBE2F, RNF19B, RELT, SMAD3, ITGBL1, SPRY3, HDX, SERPINH1, NPAS4, HOXD9, TP53INP2, SP7, MRPS35, GTPBP1, DGKH, ANKRD52, PPIL6, PEG10, IGF2BP1, ATP8B4,
MOCS2, ECE2, RP1-170O19.20, MTMR3, PRICKLE2, GTPBP10, MEX3C, AGO2, CAND1, NACC2, PURG, BNC2, KPNA4, PLN, KLHL31, C4orf29, UNC13A, PGK1, SENP5, ZNF423, MAMDC4, KLHL18, ACVR2B, MYO5A, CREB1,
IL20RA, HK1, CNOT2, KIF1B, CITED2, ETV6, C9orf114, ARFGEF3, KCMF1, BAZ2B, IKZF3, CYB561D1, NODAL, SERPING1
